# Phytohormone action > abscisic acid

Organism: Solanum lycopersicum
Source: MapMan bin assignment (MapMan store resource 539)

Phytohormone action > abscisic acid > biosynthesis (17):
- AO1 (aldehyde oxidase)
- FLACCA (molybdenum cofactor sulfurase)
- LOC101250328 (ABA aldehyde oxidase)
- LOC101254297 ((+)-borneol dehydrogenase 2)
- LOC101257039 (protein ABA DEFICIENT 4, chloroplastic-like)
- LOC101257339 (protein ABA DEFICIENT 4, chloroplastic-like)
- LOC101268051 (protein ABA DEFICIENT 4, chloroplastic)
- NCED1 (9-cis-epoxycarotenoid dioxygenase)
- NCED2 (9-cis-epoxycarotenoid dioxygenase 2)
- NXD1 (Protein NEOXANTHIN-DEFICIENT 1)
- Solyc04g071960
- Solyc05g053530
- Solyc11g071580
- Solyc11g071610
- TAO2 (aldehyde oxidase)
- TAO3 (aldehyde oxidase)
- ZEP (zeaxanthin epoxidase, chloroplastic)

Phytohormone action > abscisic acid > perception and signalling (41):
- LOC101251949 (protein C2-DOMAIN ABA-RELATED 1)
- Solyc07g045270
- ABI2 (protein phosphatase 2C ABI2)
- Solyc08g065410
- LOC101252250 (protein C2-DOMAIN ABA-RELATED 2-like)
- Solyc02g076770
- LOC101246807 (abscisic acid receptor PYL9)
- LOC101255351 (protein C2-DOMAIN ABA-RELATED 3)
- LOC138348234 (E3 ubiquitin-protein ligase RHA2A)
- LOC101244176 (magnesium-chelatase subunit ChlH, chloroplastic)
- LOC101266940 (E3 ubiquitin-protein ligase RHA2A)
- LOC101247408 (C2-domain ABA-related family protein)
- PYL9 (abscisic acid receptor PYL9)
- LOC101256856 (abscisic acid receptor PYL4)
- Solyc06g068940
- Solyc01g009270
- LOC101245105 (regulatory component of ABA receptor3-like)
- LOC101268871 (protein FANTASTIC FOUR 1-like)
- LOC101250944 (abscisic acid receptor PYL4)
- LOC101267560 (E3 ubiquitin-protein ligase KEG)
- LOC101268417 (abscisic acid receptor PYR1)
- LOC101258963 (abscisic acid receptor PYL4)
- Solyc06g073940
- LOC101263432 (GPCR-type G protein 1)
- LOC101267630 (E3 ubiquitin-protein ligase AIP2)
- Solyc12g096020
- Solyc05g052420
- LOC101258886 (abscisic acid receptor PYL3)
- LOC101246907 (abscisic acid receptor PYL2-like)
- Solyc04g007800
- PP2C-1 (protein phosphatase 2C ABI2 homolog)
- LOC101251256 (abscisic acid receptor PYL8)
- LOC104644270 (C2-domain ABA-related family protein)
- LOC101256368 (C2-domain ABA-related family protein)
- Solyc06g053390
- Solyc08g062650
- LOC101247335 (pentatricopeptide repeat-containing protein At5g11310, mitochondrial)
- Solyc06g061180
- LOC101247325 (E3 ubiquitin-protein ligase SDIR1)
- LOC101245998 (abscisic acid receptor PYL4-like)
- LOC101249293 (protein FAF-like, chloroplastic)

Phytohormone action > abscisic acid > conjugation and degradation (4):
Solyc08g075320 CYP707A2 CYP707A1 LOC101266767

Phytohormone action > abscisic acid > transport (4):
- LOC101250791 (protein NRT1/ PTR FAMILY 4.6-like)
- LOC101256179 (protein NRT1/ PTR FAMILY 4.6-like)
- ABCG34 (ABC transporter G family member 34)
- LOC101256483 (protein NRT1/ PTR FAMILY 4.6-like)

Identifier: 11.1
Parent bin: Phytohormone action
Child terms with annotated genes: Phytohormone action > abscisic acid > biosynthesis (17); Phytohormone action > abscisic acid > perception and signalling (41); Phytohormone action > abscisic acid > conjugation and degradation (4); Phytohormone action > abscisic acid > transport (4)
